Organism: Shewanella hanedai. Proteins placed by automatic annotation (unreviewed entries).

Sub-pathway: sulfite from sulfate
Step 1 of 3: sulfate adenylyltransferase (EC 2.7.7.4). Genes: cysD (FN961_14565, A0A553JMJ5), cysN (FN961_14570, A0A553JMQ5), cysN (FN961_04340, A0A553JTB5), cysD (FN961_04335, A0A553JTC0)
  sulfate + ATP + H(+) = adenosine 5'-phosphosulfate + diphosphate [RHEA:18133]
Step 2 of 3: adenylyl-sulfate kinase (EC 2.7.1.25). Genes: cysC (FN961_14625, A0A553JMP4), cysC (FN961_04350, A0A553JTD9)
  adenosine 5'-phosphosulfate + ATP = 3'-phosphoadenylyl sulfate + ADP + H(+) [RHEA:24152]
Step 3 of 3: phosphoadenylyl-sulfate reductase (thioredoxin) (EC 1.8.4.8). Genes: cysH (FN961_01515, A0A553JV51)
  [thioredoxin]-disulfide + sulfite + adenosine 3',5'-bisphosphate + 2 H(+) = [thioredoxin]-dithiol + 3'-phosphoadenylyl sulfate [RHEA:11724]

Sub-pathway: hydrogen sulfide from sulfite (NADPH route)
Step 1 of 1: assimilatory sulfite reductase (NADPH) (EC 1.8.1.2). Genes: cysI (FN961_01510, A0A553JV34), FN961_01505 (A0A553JV55)
  hydrogen sulfide + 3 NADP(+) + 3 H2O = sulfite + 3 NADPH + 4 H(+) [RHEA:13801]

Pathway: hydrogen sulfide biosynthesis (sulfur metabolism) in Shewanella hanedai.
